A KEGG organism pathway
Organism: Symphalangus syndactylus (siamang) (Eukaryotes > Animals > Mammals > Primates)
Derived from the reference map by orthology, which does not show that the pathway is active here.

Interactions and regulation (reference wiring, genes placed by orthology)
Tetrahydrobiopterin is linked to NOS3 (relation type not given).
NOS3 activates Nitric oxide.
Heparan sulfate/Chondroitin sulfate/Hyaluronate binds GPC1/SDC1/SDC4.
GPC1/SDC1/SDC4 indirectly activates the complex of NOS3 + CAV1/CAV2/CAV3 + CALM3 group (CALM3, CALM2, CALML6, CALML4, CALM1, CALML3, CALML5, 129463819 [CALM]) + HSP90AB1/HSP90AA1/HSP90B1.
Calcium cation indirectly activates NOS3.
KEAP1 dissociates from NFE2L2.
NFE2L2 induces expression of HMOX1, GSTP1, NQO1, SQSTM1, TXN2 group (TXN2, TXN, 129465471 [TXN], 129488892 [TXN], 129492221 [TXN]), NOS3, NPPC, ASS1 group (ASS1, 129468385 [argG], 129480162 [argG], 129490518 [argG]), THBD and PLAT.
PECAM1 indirectly activates PIK3CD group (PIK3CD, PIK3CB, PIK3CA, PIK3R2, PIK3R1, PIK3R3).
PIK3CD group indirectly activates AKT3/AKT2/AKT1 and ITGA2B/ITGAV/ITGB3.
AKT3/AKT2/AKT1 activates NOS3 by phosphorylation.
ITGA2B/ITGAV/ITGB3 activates SRC.
SRC activates PTK2 by phosphorylation.
PTK2 indirectly activates AKT3/AKT2/AKT1.
PTK2 activates ARHGEF2.
ARHGEF2 activates RHOA/129469989 [RHOA].
RHOA/129469989 [RHOA] activates ACTG1/ACTB.
The complex of CDH5 + KDR + CTNNB1 indirectly activates PRKAA2/PRKAA1 and PIK3CD group.
MAP2K5 activates MAPK7 by phosphorylation.
MAPK7 activates NFE2L2 by phosphorylation.
MEF2A/MEF2C induces expression of KLF2/129490984 [KLF2].
KLF2/129490984 [KLF2] induces expression of HMOX1, GSTP1, NQO1, SQSTM1, TXN2 group, NOS3, NPPC, ASS1 group, THBD and PLAT.
KLF2/129490984 [KLF2] binds NFKB1/RELA.
NFKB1/RELA induces expression of MMP2, CTSL, 129469559 [CCL2], VCAM1, ICAM1, SELE, TNF, IL1A/IL1B, IFNG, PDGFA/PDGFB, EDN1 and VEGFA.
NFE2L2 indirectly activates DUSP1.
DUSP1 inhibits MAPK8/MAPK9/MAPK10 and MAPK12 group (MAPK12, MAPK11, MAPK13, MAPK14) by phosphorylation.
MAPK12 group activates FOS/JUN by phosphorylation.
FOS/JUN induces expression of MMP2, CTSL, 129469559 [CCL2], VCAM1, ICAM1, SELE, TNF, IL1A/IL1B, IFNG, PDGFA/PDGFB, EDN1 and VEGFA.
MAPK8/MAPK9/MAPK10 activates FOS/JUN by phosphorylation.
The complex of CDH5 + PECAM1 + KDR indirectly activates ITGAV/ITGB3.
ITGAV/ITGB3 indirectly activates NFKB1/RELA.
IL1R1/IL1R2 indirectly activates MAP3K7 and MAP3K5.
MAP3K7 activates IKBKG/CHUK/IKBKB by phosphorylation.
IKBKG/CHUK/IKBKB indirectly activates NFKB1/RELA.
MAP3K5 activates MAP2K4/MAP2K7 and MAP2K4/MAP2K6 by phosphorylation.
MAP2K4/MAP2K6 activates MAPK12 group by phosphorylation.
MAP2K4/MAP2K7 activates MAPK8/MAPK9/MAPK10 by phosphorylation.
TP53 binds SUMO2 group (SUMO2, SUMO4, SUMO3, SUMO1, 129469852 [SUMO], 129471750 [SUMO], 129472097 [SUMO], 129473525 [SUMO], 129474499 [SUMO], 129476485 [SUMO], 129482264 [SUMO], 129485534 [SUMO], 129485670 [SUMO], 129485856 [SUMO], 129487588 [SUMO], 129490062 [SUMO], 129492227 [SUMO]).
BMP4 activates BMPR2 group (BMPR2, ACVR2A, ACVR2B, ACVR1, BMPR1A, BMPR1B).
BMPR2 group indirectly activates the complex of NOX1 + CYBA + NCF1 + NCF2 + RAC1/RAC2/RAC3.
The complex of NOX1 + CYBA + NCF1 + NCF2 + RAC1/RAC2/RAC3 indirectly activates Superoxide.
Peroxynitrite indirectly activates PRKCZ.
PRKCZ inhibits MAPK7 by phosphorylation.
PRKCZ binds PIAS4.
The complex of PIAS4 + PRKCZ activates the complex of TP53 + SUMO2 group.
TP53 indirectly inhibits BCL2.

Genes
NQO1 (129492568): NAD(P)H dehydrogenase (quinone) [K00355; EC 1.6.5.2]
HMOX1 (129467245): heme oxygenase 1 [K00510; EC 1.14.14.18]
PIK3CD (129472333): (RefSeq) phosphatidylinositol 4,5-bisphosphate 3-kinase catalytic subunit delta isoform isoform X3 [K00922; EC 2.7.1.153]
PIK3CB (129491246): (RefSeq) phosphatidylinositol 4,5-bisphosphate 3-kinase catalytic subunit beta isoform isoform X1 [K00922; EC 2.7.1.153]
PIK3CA (134733102): (RefSeq) phosphatidylinositol 4,5-bisphosphate 3-kinase catalytic subunit alpha isoform isoform X1 [K00922; EC 2.7.1.153]
PLAT (129491549): tissue plasminogen activator [K01343; EC 3.4.21.68]
CTSL (129479249): cathepsin L [K01365; EC 3.4.22.15]
MMP2 (129493287): matrix metalloproteinase-2 (gelatinase A) [K01398; EC 3.4.24.24]
129468385: argininosuccinate synthase [K01940; EC 6.3.4.5]
ASS1 (129478780): argininosuccinate synthase [K01940; EC 6.3.4.5]
129480162: argininosuccinate synthase [K01940; EC 6.3.4.5]
129490518: argininosuccinate synthase [K01940; EC 6.3.4.5]
CTNNB1 (129484046): catenin beta 1 [K02105]
BCL2 (129492166): apoptosis regulator Bcl-2 [K02161]
CALM3 (129459508): (RefSeq) calmodulin-3 [K02183]
CALM2 (129461642): (RefSeq) calmodulin-2 isoform X1 [K02183]
129463819: calmodulin-like [K02183]
CALML6 (129472275): (RefSeq) calmodulin-like protein 6 isoform X1 [K02183]
CALML4 (129482345): (RefSeq) calmodulin-like protein 4 isoform X2 [K02183]
CALM1 (129487544): (RefSeq) calmodulin-1 [K02183]
CALML3 (129491721): (RefSeq) calmodulin-like protein 3 isoform X1 [K02183]
CALML5 (129492035): (RefSeq) calmodulin-like protein 5 [K02183]
NFKB1 (129492054): nuclear factor NF-kappa-B p105 subunit [K02580]
PIK3R2 (129460949): (RefSeq) phosphatidylinositol 3-kinase regulatory subunit beta [K02649]
PIK3R1 (129467232): (RefSeq) phosphatidylinositol 3-kinase regulatory subunit alpha isoform X1 [K02649]
PIK3R3 (129469116): (RefSeq) phosphatidylinositol 3-kinase regulatory subunit gamma isoform X1 [K02649]
TNF (129473430): tumor necrosis factor superfamily, member 2 [K03156]
129465471: thioredoxin [K03671]
TXN2 (129468194): thioredoxin [K03671]
TXN (129479040): thioredoxin [K03671]
129488892: thioredoxin [K03671]
129492221: thioredoxin [K03671]
THBD (129474639): thrombomodulin [K03907]
HSP90AB1 (129472981): (RefSeq) heat shock protein HSP 90-beta isoform X2 [K04079]
HSP90AA1 (129487424): (RefSeq) heat shock protein HSP 90-alpha isoform X1 [K04079]
PDGFA (129471850): platelet-derived growth factor subunit A [K04359]
FOS (129487641): (RefSeq) protein C-Fos isoform X1 [K04379]
IL1A (129462036): interleukin 1 alpha [K04383]
IL1R1 (129462244): interleukin 1 receptor type I [K04386]
IL1R2 (129462554): interleukin 1 receptor type II [K04387]
RAC1 (129489573): (RefSeq) ras-related C3 botulinum toxin substrate 1 isoform X2 [K04392]
MAP3K5 (129473996): mitogen-activated protein kinase kinase kinase 5 [K04426; EC 2.7.11.25]
MAP3K7 (129470879): mitogen-activated protein kinase kinase kinase 7 [K04427; EC 2.7.11.25]
MAP2K4 (129470325): mitogen-activated protein kinase kinase 4 [K04430; EC 2.7.12.2]
MAP2K7 (129459372): mitogen-activated protein kinase kinase 7 [K04431; EC 2.7.12.2]
MAP2K6 (129461683): mitogen-activated protein kinase kinase 6 [K04433; EC 2.7.12.2]
MAPK8 (129480890): mitogen-activated protein kinase 8/9/10 (c-Jun N-terminal kinase) [K04440; EC 2.7.11.24]
MAPK9 (129485903): mitogen-activated protein kinase 8/9/10 (c-Jun N-terminal kinase) [K04440; EC 2.7.11.24]
MAPK10 (129492160): mitogen-activated protein kinase 8/9/10 (c-Jun N-terminal kinase) [K04440; EC 2.7.11.24]
MAPK12 (129468569): p38 MAP kinase [K04441; EC 2.7.11.24]
MAPK11 (129468570): p38 MAP kinase [K04441; EC 2.7.11.24]
MAPK13 (129473645): p38 MAP kinase [K04441; EC 2.7.11.24]
MAPK14 (129473646): p38 MAP kinase [K04441; EC 2.7.11.24]
JUN (129458421): transcription factor AP-1 [K04448]
TP53 (129469721): tumor protein p53 [K04451]
MEF2C (129457605): MADS-box transcription enhancer factor 2C [K04454]
AKT3 (129458783): RAC serine/threonine-protein kinase [K04456; EC 2.7.11.1]
AKT2 (129466472): RAC serine/threonine-protein kinase [K04456; EC 2.7.11.1]
AKT1 (129487386): RAC serine/threonine-protein kinase [K04456; EC 2.7.11.1]
MAP2K5 (129482349): mitogen-activated protein kinase kinase 5 [K04463; EC 2.7.12.2]
MAPK7 (129462820): mitogen-activated protein kinase 7 [K04464; EC 2.7.11.24]
CHUK (129467595): inhibitor of nuclear factor kappa-B kinase subunit alpha [K04467; EC 2.7.11.10]
129469989: transforming protein RhoA-like isoform X2 [K04513]
RHOA (129481984): (RefSeq) transforming protein RhoA isoform X1 [K04513]
IL1B (129462037): interleukin 1 beta [K04519]
BMP4 (129487872): bone morphogenetic protein 4 [K04662]
ACVR2A (129471879): activin receptor type-2A [K04670; EC 2.7.11.30]
BMPR2 (129488285): bone morphogenetic protein receptor type-2 [K04671; EC 2.7.11.30]
BMPR1A (129480926): bone morphogenetic protein receptor type-1A [K04673; EC 2.7.11.30]
ACVR1 (129489460): activin receptor type-1 [K04675; EC 2.7.11.30]
IFNG (129459762): interferon gamma [K04687]
RELA (129469920): transcription factor p65 [K04735]
TRPV4 (129459641): transient receptor potential cation channel subfamily V member 4 [K04973]
KDR (129491008): kinase insert domain protein receptor [K05098; EC 2.7.10.1]
VEGFA (129473483): vascular endothelial growth factor A [K05448]
NFE2L2 (129488097): nuclear factor erythroid 2-related factor 2 [K05638]
ACTG1 (129461945): actin beta/gamma 1 [K05692]
ACTB (129489537): actin beta/gamma 1 [K05692]
SRC (129474246): (RefSeq) proto-oncogene tyrosine-protein kinase Src isoform X1 [K05704; EC 2.7.10.2]
PTK2 (129486857): focal adhesion kinase 1 [K05725; EC 2.7.10.2]
SDC1 (129468077): (RefSeq) syndecan-1 [K06257]
CAV1 (129484917): (RefSeq) caveolin-1 isoform X1 [K06278]
PECAM1 (129469962): platelet/endothelial cell adhesion molecule [K06471]
ITGA2B (129469534): integrin alpha 2B [K06476]
ITGAV (129488146): (RefSeq) integrin alpha-V isoform X1 [K06487]
ICAM1 (129460413): intercellular adhesion molecule 1 [K06490]
ITGB3 (129470172): (RefSeq) integrin beta-3 [K06493]
SELE (134734787): selectin, endothelial cell [K06494]
VCAM1 (134733744): vascular cell adhesion molecule 1 [K06527]
CDH5 (129493330): cadherin 5, type 2, VE-cadherin [K06533]
PRKAA2 (129458193): (RefSeq) 5'-AMP-activated protein kinase catalytic subunit alpha-2 isoform X1 [K07198; EC 2.7.11.31]
PRKAA1 (129464340): (RefSeq) 5'-AMP-activated protein kinase catalytic subunit alpha-1 isoform X1 [K07198; EC 2.7.11.31]
IKBKB (129491548): inhibitor of nuclear factor kappa-B kinase subunit beta [K07209; EC 2.7.11.10]
IKBKG (129476172): inhibitor of nuclear factor kappa-B kinase subunit gamma [K07210]
RAC2 (129467714): Ras-related C3 botulinum toxin substrate 2 [K07860]
RAC3 (129461962): Ras-related C3 botulinum toxin substrate 3 [K07861]
NOX1 (129476429): (RefSeq) NADPH oxidase 1 isoform X1 [K08008]
CYBA (129457534): cytochrome b-245 light chain isoform X2 [K08009]
NCF2 (129458835): (RefSeq) neutrophil cytosol factor 2 isoform X1 [K08010]
NCF1 (129489741): (RefSeq) neutrophil cytosol factor 1 [K08011]
GPC1 (129488664): glypican 1 [K08107]
MEF2A (129482004): MADS-box transcription enhancer factor 2A [K09260]
HSP90B1 (129461161): (RefSeq) endoplasmin isoform X2 [K09487]
KEAP1 (129460545): kelch-like protein 19 [K10456]
SUMO2 (129461807): small ubiquitin-related modifier [K12160]
129469852: small ubiquitin-related modifier [K12160]
129471750: small ubiquitin-related modifier [K12160]
129472097: small ubiquitin-related modifier [K12160]
129473525: small ubiquitin-related modifier [K12160]
129474499: small ubiquitin-related modifier [K12160]
SUMO4 (129475108): small ubiquitin-related modifier [K12160]
129476485: small ubiquitin-related modifier [K12160]
129482264: small ubiquitin-related modifier [K12160]
SUMO3 (129483095): small ubiquitin-related modifier [K12160]
129485534: small ubiquitin-related modifier [K12160]
129485670: small ubiquitin-related modifier [K12160]
129485856: small ubiquitin-related modifier [K12160]
129487588: small ubiquitin-related modifier [K12160]
SUMO1 (129488292): small ubiquitin-related modifier [K12160]
129490062: small ubiquitin-related modifier [K12160]
129492227: small ubiquitin-related modifier [K12160]
NPPC (129487276): natriuretic peptide C [K12336]
ARHGEF2 (134731293): (RefSeq) rho guanine nucleotide exchange factor 2 isoform X1 [K12791]
CAV2 (129484915): (RefSeq) caveolin-2 isoform X1 [K12958]
CAV3 (129471407): (RefSeq) caveolin-3 [K12959]
NOS3 (129485205): nitric-oxide synthase, endothelial [K13242; EC 1.14.13.39]
BMPR1B (129492113): bone morphogenetic protein receptor type-1B [K13578; EC 2.7.11.30]
ACVR2B (129484476): activin receptor type-2B [K13596; EC 2.7.11.30]
SQSTM1 (129485911): (RefSeq) sequestosome-1 isoform X1 [K14381]
129469559: C-C motif chemokine 2 [K14624]
PIAS4 (129465342): E3 SUMO-protein ligase PIAS4 [K16065; EC 2.3.2.27]
SDC4 (129474115): syndecan 4 [K16338]
EDN1 (129473439): endothelin-1 [K16366]
PDGFB (129467956): platelet-derived growth factor subunit B [K17386]
KLF2 (129460799): krueppel-like factor 2 [K17845]
129490984: krueppel-like factor 2 [K17845]
PRKCZ (129471829): atypical protein kinase C zeta type [K18952; EC 2.7.11.13]
DUSP1 (129486007): dual specificity protein phosphatase 1 [K21278; EC 3.1.3.16, 3.1.3.48]
GSTP1 (129478604): glutathione S-transferase P [K23790; EC 2.5.1.18]

The pathway described above: Fluid shear stress and atherosclerosis - Symphalangus syndactylus (siamang)
KEGG pathway ssyn05418
Class: Human Diseases > Cardiovascular disease

Shear stress represents the frictional force that the flow of blood exerts at the endothelial surface of the vessel wall and plays a central role in vascular biology and contributes to the progress of atherosclerosis. Sustained laminar flow with high shear stress upregulates expressions of endothelial cell (EC) genes and proteins that are protective against atherosclerosis. The key shear stress-induced transcription factors that govern the expression of these genes are Kruppel-like factor 2 (KLF2) and nuclear factor erythroid 2-like 2 (Nrf2). On the other hand, disturbed flow with associated reciprocating, low shear stress generally upregulates the EC genes and proteins that promote oxidative and inflammatory states in the artery wall, resulting in atherogenesis. Important transcriptional events that reflect this condition of ECs in disturbed flow include the activation of activator protein 1 (AP-1) and nuclear factor kappaB (NF-kappaB).
